Monobactam biosynthesis - Clostridium baratii
KEGG pathway cbv00261
Organism: Clostridium baratii (Prokaryotes > Bacteria > Clostridia > Clostridium)
Projected from a reference pathway through KEGG orthologs, so not all of it need apply to this organism.
Class: Metabolism > Biosynthesis of other secondary metabolites

Monobactams are beta-lactam antibiotics containing a monocyclic beta-lactam nucleus, which is structurally different from penicillin and cephalosporin core structures with another fused ring. This diagram shows biosynthesis of nocardicin A, a naturally occurring monobactam, via the pentapeptide formed by condensation of L-4-hydroxyphenylglycine (L-pHPG), L-arginine and L-serine. Other naturally occurring monobactams are also shown but the biosynthetic pathway is not yet fully characterized. Sulfazecin and other 3-aminomonobactamic acid derivatives are derived from serine or threonine, and tabtoxinine-beta-lactam is a phytotoxin. Aztreonam, a synthetic monobactam originally isolated as SQ 26,180 from Chromobacterium violaceum, is the first clinically used monobactam.

Reactions:
L-Aspartate => 4-Phospho-L-aspartate. ATP + L-Aspartate <=> ADP + 4-Phospho-L-aspartate (R00480, EC 2.7.2.4). Catalysed by aspartate kinase: U729_2778.
Pyruvate + L-Aspartate 4-semialdehyde => (2S,4S)-4-Hydroxy-2,3,4,5-tetrahydrodipicolinate. L-Aspartate 4-semialdehyde + Pyruvate <=> (2S,4S)-4-Hydroxy-2,3,4,5-tetrahydrodipicolinate + H2O (R10147, EC 4.3.3.7). Catalysed by 4-hydroxy-tetrahydrodipicolinate synthase: dapA (U729_2909).
(2S,4S)-4-Hydroxy-2,3,4,5-tetrahydrodipicolinate => 2,3,4,5-Tetrahydrodipicolinate. 2,3,4,5-Tetrahydrodipicolinate + NAD+ + H2O <=> (2S,4S)-4-Hydroxy-2,3,4,5-tetrahydrodipicolinate + NADH + H+ (R04198, EC 1.17.1.8). Catalysed by 4-hydroxy-tetrahydrodipicolinate reductase: dapB (U729_2910).
(2S,4S)-4-Hydroxy-2,3,4,5-tetrahydrodipicolinate => 2,3,4,5-Tetrahydrodipicolinate. 2,3,4,5-Tetrahydrodipicolinate + NADP+ + H2O <=> (2S,4S)-4-Hydroxy-2,3,4,5-tetrahydrodipicolinate + NADPH + H+ (R04199, EC 1.17.1.8). Catalysed by 4-hydroxy-tetrahydrodipicolinate reductase: dapB.

Other genes on the map:
asd (U729_2908): aspartate-semialdehyde dehydrogenase [K00133; EC 1.2.1.11]

Compounds on the reference map, across all species:
S-Adenosyl-L-methionine; Pyruvate; L-Aspartate; Sulfate; L-Arginine; L-Serine; L-Tyrosine; L-Threonine; Adenylyl sulfate; L-Aspartate 4-semialdehyde; Isonocardicin A; 3-(4-Hydroxyphenyl)pyruvate; Nocardicin E; Nocardicin A; 4-Phospho-L-aspartate; (S)-4-Hydroxymandelate; 4-Hydroxyphenylglyoxylate; 2,3,4,5-Tetrahydrodipicolinate; N-Acetyl-L-2-amino-6-oxopimelate; L-4-Hydroxyphenylglycine; SQ 26180; Nocardicin C; Isonocardicin C; Nocardicin G; (2S,4S)-4-Hydroxy-2,3,4,5-tetrahydrodipicolinate; C20911; C20912; C20913; C20914; C20915; C20916; Tabtoxin; Tabtoxinine-beta-lactam; Isotabtoxin; Tabtoxinine-delta-lactam; N1-Acetyl-tabtoxinine-beta-lactam; Sulfazecin; MM 42842; 3alpha-Hydroxy-3-aminoacylmonobactamic acid

Related pathways:
Alanine, aspartate and glutamate metabolism; Glycine, serine and threonine metabolism; Lysine biosynthesis; Phenylalanine, tyrosine and tryptophan biosynthesis
